Organism: Oryza sativa ssp. indica
Source: MapMan bin assignment (PLAZA 5.0)

Genes assigned to this bin (1):
- OsR498G0203047200.01

MapMan bin: Cell cycle organisation > DNA replication > maturation > ribonuclease H2 complex > subunit C
Identifier: 13.2.4.1.3
Parent bin: Cell cycle organisation > DNA replication > maturation > ribonuclease H2 complex
